MapMan bin: Cell cycle organisation > mitosis and meiosis > sister chromatid separation > cohesin regulator complex > component SMC3/TTN7
Species: Saccharum spontaneum
Database: MapMan bin assignment (PLAZA 5.0)
Identifier: 13.3.4.1.2
Parent bin: Cell cycle organisation > mitosis and meiosis > sister chromatid separation > cohesin regulator complex

Genes assigned to this bin (3):
- Sspon.07G0000690-2B
- Sspon.07G0000690-3C
- Sspon.07G0000690-1A
